Metabolic network bigg_iCN900 of Clostridioides difficile (strain 630) (Peptoclostridium difficile): one group of reactions.

- H+ exchange (EX_h_e): H(+) [extracellular region] <=> H(+) [model boundary]
- Galactitol exchange (EX_galt_e): galactitol [extracellular region] => galactitol [model boundary]
- D-Gluconate exchange (EX_glcn_e): D-gluconate [extracellular region] => D-gluconate [model boundary]
- L-Glutamine exchange (EX_gln__L_e): L-glutamine [extracellular region] => L-glutamine [model boundary]
- Glycine betaine exchange (EX_glyb_e): glycine betaine [extracellular region] => glycine betaine [model boundary]
- Glycerol exchange (EX_glyc_e): glycerol [extracellular region] => glycerol [model boundary]
- Glycine exchange (EX_gly_e): glycine [extracellular region] => glycine [model boundary]
- Oxidized glutathione exchange (EX_gthox_e): glutathione disulfide [extracellular region] => glutathione disulfide [model boundary]
- Reduced glutathione exchange (EX_gthrd_e): glutathione [extracellular region] => glutathione [model boundary]
- EX hco3 LPAREN e RPAREN (EX_hco3_e): hydrogencarbonate [extracellular region] => hydrogencarbonate [model boundary]
- H2 exchange (EX_h2_e): H2 [extracellular region] => H2 [model boundary]
- L-Histidine exchange (EX_his__L_e): L-histidine [extracellular region] => L-histidine [model boundary]
- L-Isoleucine exchange (EX_ile__L_e): L-isoleucine [extracellular region] <=> L-isoleucine [model boundary]
- K+ exchange (EX_k_e): K(+) [extracellular region] <=> K(+) [model boundary]
- L-Lactate exchange (EX_lac__L_e): (S)-lactate [extracellular region] => (S)-lactate [model boundary]
- D-Methionine exchange (EX_met__D_e): D-methionine [extracellular region] => D-methionine [model boundary]
- L-Methionine exchange (EX_met__L_e): L-methionine [extracellular region] <=> L-methionine [model boundary]
- Mg exchange (EX_mg2_e): Mg(2+) [extracellular region] <=> Mg(2+) [model boundary]
- Sodium exchange (EX_na1_e): Na(+) [extracellular region] <=> Na(+) [model boundary]
- Nicotinate exchange (EX_nac_e): nicotinate [extracellular region] => nicotinate [model boundary]
- Nitrite exchange (EX_no2_e): nitrite [extracellular region] => nitrite [model boundary]
- Nicotinamide exchange (EX_ncam_e): nicotinamide [extracellular region] => nicotinamide [model boundary]
- Ammonia exchange (EX_nh4_e): NH4(+) [extracellular region] => NH4(+) [model boundary]
- Nitrate exchange (EX_no3_e): nitrate [extracellular region] => nitrate [model boundary]
- L-Phenylalanine exchange (EX_phe__L_e): L-phenylalanine [extracellular region] => L-phenylalanine [model boundary]
- (R)-Pantothenate exchange (EX_pnto__R_e): (R)-pantothenate [extracellular region] <=> (R)-pantothenate [model boundary]
- EX ppat (EX_ppat_e): phosphonate [extracellular region] => phosphonate [model boundary]
- Putrescine exchange (EX_ptrc_e): putrescine [extracellular region] => putrescine [model boundary]
- Pyridoxine exchange (EX_pydxn_e): pyridoxine [extracellular region] <=> pyridoxine [model boundary]
- Raffinose exchange (EX_raffin_e): raffinose [extracellular region] => raffinose [model boundary]
- Riboflavin exchange (EX_ribflv_e): riboflavin [extracellular region] => riboflavin [model boundary]
- D-Ribose exchange (EX_rib__D_e): D-ribose [extracellular region] => D-ribose [model boundary]
- Salicin exchange (EX_salcn_e): salicin [extracellular region] => salicin [model boundary]
- D-Sorbitol exchange (EX_sbt__D_e): D-sorbitol [extracellular region] => D-sorbitol [model boundary]
- Selenite exchange (EX_slnt_e): selenite [extracellular region] <=> selenite [model boundary]
- Selenate exchange (EX_sel_e): selenate [extracellular region] <=> selenate [model boundary]
- L-Serine exchange (EX_ser__L_e): L-serine [extracellular region] => L-serine [model boundary]
- Sulfite exchange (EX_so3_e): sulfite [extracellular region] => sulfite [model boundary]
- Spermidine exchange (EX_spmd_e): spermidine [extracellular region] => spermidine [model boundary]
- Succinate exchange (EX_succ_e): succinate [extracellular region] => succinate [model boundary]
- Thymidine exchange (EX_thymd_e): thymidine [extracellular region] => thymidine [model boundary]
- L-Threonine exchange (EX_thr__L_e): L-threonine [extracellular region] => L-threonine [model boundary]
- EX tmam (EX_tmam_e): trimethylamine [extracellular region] => trimethylamine [model boundary]
- L-Valine exchange (EX_val__L_e): L-valine [extracellular region] <=> L-valine [model boundary]
- Xanthine exchange (EX_xan_e): xanthine [extracellular region] => xanthine [model boundary]
- D-Xylose exchange (EX_xyl__D_e): D-xylose [extracellular region] => D-xylose [model boundary]
- Zinc exchange (EX_zn2_e): Zn(2+) [extracellular region] <=> Zn(2+) [model boundary]
- EX mevR (EX_mevR_e): (R)-mevalonate [extracellular region] => (R)-mevalonate [model boundary]
- 2 Hydroxymethyl phenol exchange (EX_2hxmp_e): salicyl alcohol [extracellular region] => salicyl alcohol [model boundary]
- Hydroquinone exchange (EX_hqn_e): hydroquinone [extracellular region] => hydroquinone [model boundary]
- (BIOMASS_EXT/DM_biomass_c): biomass [cytoplasm] => biomass [model boundary]
- EX dtbt (EX_dtbt_e): (4R,5S)-dethiobiotin [extracellular region] => (4R,5S)-dethiobiotin [model boundary]
- 2-Dehydro-3-deoxy-D-gluconate exchange (EX_2ddglcn_e): 2-dehydro-3-deoxy-D-gluconate [extracellular region] => 2-dehydro-3-deoxy-D-gluconate [model boundary]
- Acetone exchange (EX_acetone_e): acetone [extracellular region] => acetone [model boundary]
- Chorismate exchange (EX_chor_e): chorismate [extracellular region] => chorismate [model boundary]
- L-Glutamate exchange (EX_glu__L_e): L-glutamate [extracellular region] => L-glutamate [model boundary]
- D-Mannose exchange (EX_man_e): D-mannose [extracellular region] => D-mannose [model boundary]
- D-Mannitol exchange (EX_mnl_e): D-mannitol [extracellular region] => D-mannitol [model boundary]
- Phosphate exchange (EX_pi_e): phosphate [extracellular region] <=> phosphate [model boundary]
- L-Proline exchange (EX_pro__L_e): L-proline [extracellular region] <=> L-proline [model boundary]
- Sucrose exchange (EX_sucr_e): sucrose [extracellular region] => sucrose [model boundary]
- Thiamin exchange (EX_thm_e): thiamine [extracellular region] => thiamine [model boundary]
- Fumarate exchange (EX_fum_e): fumarate [extracellular region] => fumarate [model boundary]
- EX a5pn (EX_a5pn_e): 5-aminopentanoate [extracellular region] => 5-aminopentanoate [model boundary]
- EX cdpg (EX_cdpg_e): Cyclic 2,3-bisphospho-D-glycerate [extracellular region] => Cyclic 2,3-bisphospho-D-glycerate [model boundary]
- EX dhptd (EX_dhptd_e): (S)-4,5-dihydroxypentane-2,3-dione [extracellular region] => (S)-4,5-dihydroxypentane-2,3-dione [model boundary]
- EX escul (EX_escul_e): esculin [extracellular region] => esculin [model boundary]
- EX escut (EX_escut_e): Esculetin [extracellular region] => Esculetin [model boundary]
- EX abg4 (EX_abg4_e): 4-aminobenzoate-glutamate [extracellular region] => 4-aminobenzoate-glutamate [model boundary]
- EX co1dam (EX_co1dam_e): Cob(I)yrinate a,c diamide [extracellular region] => Cob(I)yrinate a,c diamide [model boundary]
- EX d23hb (EX_d23hb_e): 2,3-dihydroxybenzoate [extracellular region] => 2,3-dihydroxybenzoate [model boundary]
- EX dachi (EX_dachi_e): Diacetylchitobiose [extracellular region] => Diacetylchitobiose [model boundary]
- EX fuc (EX_fuc_e): L-fuculose [extracellular region] => L-fuculose [model boundary]
- EX ham (EX_ham_e): hydroxylamine [extracellular region] => hydroxylamine [model boundary]
- EX ibtol (EX_ibtol_e): Isobutanol [extracellular region] => Isobutanol [model boundary]
- EX isobuta (EX_isobuta_e): 2-methylpropanoate [extracellular region] => 2-methylpropanoate [model boundary]
- EX isocap (EX_isocap_e): Isocaproate [extracellular region] => Isocaproate [model boundary]
- EX ival (EX_ival_e): 3-methylbutanoate [extracellular region] => 3-methylbutanoate [model boundary]
- EX m2but (EX_m2but_e): 2-Methylbutyric acid [extracellular region] => 2-Methylbutyric acid [model boundary]
- EX m4po (EX_m4po_e): 4-methylphenol [extracellular region] => 4-methylphenol [model boundary]
- EX man6pglyc (EX_man6pglyc_e): (2R)-2-O-(6-phospho-alpha-D-mannosyl)-glycerate [extracellular region] => (2R)-2-O-(6-phospho-alpha-D-mannosyl)-glycerate [model boundary]
- EX tagur (EX_tagur_e): D-Tagaturonate [extracellular region] => D-Tagaturonate [model boundary]
- EX tgt (EX_tgt_e): Tagatose [extracellular region] => Tagatose [model boundary]
- EX uaccg (EX_uaccg_e): UDP-N-acetyl-3-O-(1-carboxyvinyl)-alpha-D-glucosamine [extracellular region] => UDP-N-acetyl-3-O-(1-carboxyvinyl)-alpha-D-glucosamine [model boundary]
- Arbutin exchange (EX_arbt_e): hydroquinone O-beta-D-glucopyranoside [extracellular region] => hydroquinone O-beta-D-glucopyranoside [model boundary]
- Inosine exchange (EX_ins_e): inosine [extracellular region] => inosine [model boundary]
- Trehalose exchange (EX_tre_e): alpha,alpha-trehalose [extracellular region] => alpha,alpha-trehalose [model boundary]
- Uridine exchange (EX_uri_e): uridine [extracellular region] => uridine [model boundary]
- N-Acetylneuraminate exchange (EX_acnam_e): N-acetyl-beta-neuraminate [extracellular region] => N-acetyl-beta-neuraminate [model boundary]
- Adenosine exchange (EX_adn_e): adenosine [extracellular region] => adenosine [model boundary]
- EX Glc aD (EX_Glc_aD_e): alpha-D-glucose [extracellular region] => alpha-D-glucose [model boundary]
- Hypoxanthine exchange (EX_hxan_e): hypoxanthine [extracellular region] => hypoxanthine [model boundary]
- D-Fructose exchange (EX_fru_e): beta-D-fructose [extracellular region] => beta-D-fructose [model boundary]
- D-Glucosamine exchange (EX_gam_e): beta-D-glucosamine [extracellular region] => beta-D-glucosamine [model boundary]
- N-Acetyl-D-galactosamine exchange (EX_acgal_e): N-acetyl-D-galactosamine [extracellular region] => N-acetyl-D-galactosamine [model boundary]
- N-Acetyl-D-glucosamine exchange (EX_acgam_e): N-acetyl-D-glucosamine [extracellular region] => N-acetyl-D-glucosamine [model boundary]
- L-Malate exchange (EX_mal__L_e): (S)-malate [extracellular region] => (S)-malate [model boundary]
- L-Tyrosine exchange (EX_tyr__L_e): L-tyrosine [extracellular region] => L-tyrosine [model boundary]
- Uracil exchange (EX_ura_e): uracil [extracellular region] => uracil [model boundary]
- EX g3p (EX_g3p_e): glyceraldehyde 3-phosphate [extracellular region] => glyceraldehyde 3-phosphate [model boundary]
- L-Tryptophan exchange (EX_trp__L_e): L-tryptophan [extracellular region] <=> L-tryptophan [model boundary]
- Acetate exchange (EX_ac_e): acetate [extracellular region] => acetate [model boundary]
- L-Lysine exchange (EX_lys__L_e): L-lysine [extracellular region] => L-lysine [model boundary]
- L-Leucine exchange (EX_leu__L_e): L-leucine [extracellular region] <=> L-leucine [model boundary]
- Maltose exchange (EX_malt_e): D-maltose [extracellular region] => D-maltose [model boundary]
- D-Glucose exchange (EX_glc__D_e): D-glucose [extracellular region] => D-glucose [model boundary]
- L-Aspartate exchange (EX_asp__L_e): L-aspartate [extracellular region] => L-aspartate [model boundary]
- Choline exchange (EX_chol_e): choline [extracellular region] => choline [model boundary]
- 2,3-diaminopropionate exchange (EX_23dappa_e): 3-aminoalanine [extracellular region] => 3-aminoalanine [model boundary]
- 4 Aminobenzoate exchange (EX_4abz_e): 4-aminobenzoate [extracellular region] => 4-aminobenzoate [model boundary]
- EX ad LPAREN e RPAREN (EX_ad_e): acetamide [extracellular region] => acetamide [model boundary]
- AEP exchange (EX_AEP_e): (2-aminoethyl)phosphonate [extracellular region] => (2-aminoethyl)phosphonate [model boundary]
- 2-Oxoglutarate exchange (EX_akg_e): 2-oxoglutarate [extracellular region] => 2-oxoglutarate [model boundary]
- L-Alanine exchange (EX_ala__L_e): L-alanine [extracellular region] => L-alanine [model boundary]
- L-Arabinose exchange (EX_arab__L_e): aldehydo-L-arabinose [extracellular region] => aldehydo-L-arabinose [model boundary]
- L-Arginine exchange (EX_arg__L_e): L-arginine [extracellular region] => L-arginine [model boundary]
- L-Asparagine exchange (EX_asn__L_e): L-asparagine [extracellular region] => L-asparagine [model boundary]
- Biotin exchange (EX_btn_e): biotin [extracellular region] <=> biotin [model boundary]
- Calcium exchange (EX_ca2_e): Ca(2+) [extracellular region] <=> Ca(2+) [model boundary]
- Cellobiose exchange (EX_cellb_e): D-cellobiose [extracellular region] => D-cellobiose [model boundary]
- CO2 exchange (EX_co2_e): CO2 [extracellular region] <=> CO2 [model boundary]
- Co2+ exchange (EX_cobalt2_e): Co(2+) [extracellular region] <=> Co(2+) [model boundary]
- Cytosine exchange (EX_csn_e): cytosine [extracellular region] => cytosine [model boundary]
- L-Cysteine exchange (EX_cys__L_e): L-cysteine [extracellular region] <=> L-cysteine [model boundary]
- Deoxyadenosine exchange (EX_dad_2_e): 2'-deoxyadenosine [extracellular region] => 2'-deoxyadenosine [model boundary]
- Deoxycytidine exchange (EX_dcyt_e): 2'-deoxycytidine [extracellular region] => 2'-deoxycytidine [model boundary]
- Ethanolamine exchange (EX_etha_e): ethanolamine [extracellular region] => ethanolamine [model boundary]
- Ethanol exchange (EX_etoh_e): ethanol [extracellular region] => ethanol [model boundary]
- H2O exchange (EX_h2o_e): H2O [extracellular region] <=> H2O [model boundary]
- Fe2+ exchange (EX_fe2_e): Fe(2+) [extracellular region] <=> Fe(2+) [model boundary]
- Formate exchange (EX_for_e): formate [extracellular region] => formate [model boundary]
- Beta D-Galactose exchange (EX_gal_bD_e): beta-D-galactose [extracellular region] => beta-D-galactose [model boundary]

Group: exchange with the medium
